A KEGG organism pathway
Organism: Clavibacter nebraskensis (Prokaryotes > Bacteria > Actinomycetota > Clavibacter)
The steps and any description are KEGG's general ones. This genome's genes are matched to them by orthology.

Reaction sequence 1 (genes listed for only part of it):
1) GTP => (8S)-3',8-Cyclo-7,8-dihydroguanosine 5'-triphosphate. GTP + S-Adenosyl-L-methionine + Reduced acceptor <=> (8S)-3',8-Cyclo-7,8-dihydroguanosine 5'-triphosphate + 5'-Deoxyadenosine + L-Methionine + Acceptor (R09394, EC 4.1.99.22). Catalysed by GTP 3',8-cyclase: moaA (CMN_02304).
2) (8S)-3',8-Cyclo-7,8-dihydroguanosine 5'-triphosphate => Precursor Z. (8S)-3',8-Cyclo-7,8-dihydroguanosine 5'-triphosphate + H2O <=> Precursor Z + Diphosphate (R11372, EC 4.6.1.17). Catalysed by cyclic pyranopterin monophosphate synthase: moaC (CMN_02271).
3) Precursor Z => Molybdopterin. Precursor Z + 2 Thiocarboxy-[sulfur-carrier protein] <=> Molybdopterin + 2 Sulfur-carrier protein (R09395, EC 2.8.1.12). Catalysed by molybdopterin synthase catalytic subunit: moaE (CMN_02269).
4) Molybdopterin => Adenylated molybdopterin. Reaction R09726. No gene is listed for this step.
5) Adenylated molybdopterin => Molybdoenzyme molybdenum cofactor. Adenylated molybdopterin + Molybdate <=> Molybdoenzyme molybdenum cofactor + AMP + H2O (R09735, EC 2.10.1.1). Catalysed by molybdopterin molybdotransferase: moeA (CMN_02272).

Further reactions:
- GTP => Formamidopyrimidine nucleoside triphosphate. GTP + H2O <=> Formamidopyrimidine nucleoside triphosphate (R00428, EC 3.5.4.16). Catalysed by GTP cyclohydrolase IA: folE (CMN_00805).
- Formamidopyrimidine nucleoside triphosphate => 2,5-Diaminopyrimidine nucleoside triphosphate. Formamidopyrimidine nucleoside triphosphate + H2O <=> 2,5-Diaminopyrimidine nucleoside triphosphate + Formate (R05046, EC 3.5.4.16). Catalysed by GTP cyclohydrolase IA: folE.
- 2,5-Diaminopyrimidine nucleoside triphosphate <=> 2,5-Diamino-6-(5'-triphosphoryl-3',4'-trihydroxy-2'-oxopentyl)-amino-4-oxopyrimidine (R05048, EC 3.5.4.16). Catalysed by GTP cyclohydrolase IA: folE.
- 2,5-Diamino-6-(5'-triphosphoryl-3',4'-trihydroxy-2'-oxopentyl)-amino-4-oxopyrimidine => 7,8-Dihydroneopterin 3'-triphosphate. 7,8-Dihydroneopterin 3'-triphosphate + H2O <=> 2,5-Diamino-6-(5'-triphosphoryl-3',4'-trihydroxy-2'-oxopentyl)-amino-4-oxopyrimidine (R04639, EC 3.5.4.16). Catalysed by GTP cyclohydrolase IA: folE.
- 7,8-Dihydroneopterin => 6-(Hydroxymethyl)-7,8-dihydropterin. 7,8-Dihydroneopterin <=> Glycolaldehyde + 6-(Hydroxymethyl)-7,8-dihydropterin (R03504, EC 4.1.2.25). Catalysed by dihydroneopterin aldolase / 2-amino-4-hydroxy-6-hydroxymethyldihydropteridine diphosphokinase: folBK (CMN_00808).
- 6-(Hydroxymethyl)-7,8-dihydropterin => 6-Hydroxymethyl-7,8-dihydropterin diphosphate. ATP + 6-(Hydroxymethyl)-7,8-dihydropterin <=> AMP + 6-Hydroxymethyl-7,8-dihydropterin diphosphate (R03503, EC 2.7.6.3). Catalysed by dihydroneopterin aldolase / 2-amino-4-hydroxy-6-hydroxymethyldihydropteridine diphosphokinase: folBK.
- 6-(Hydroxymethyl)-7,8-dihydropterin => Dihydropteroate. 6-(Hydroxymethyl)-7,8-dihydropterin + 4-Aminobenzoate <=> Dihydropteroate + H2O (R03066, EC 2.5.1.15). Catalysed by dihydropteroate synthase: folP (CMN_00806).
- 6-Hydroxymethyl-7,8-dihydropterin diphosphate => Dihydropteroate. 6-Hydroxymethyl-7,8-dihydropterin diphosphate + 4-Aminobenzoate <=> Diphosphate + Dihydropteroate (R03067, EC 2.5.1.15). Catalysed by dihydropteroate synthase: folP.
- Dihydropteroate => Dihydrofolate. ATP + Dihydropteroate + L-Glutamate <=> ADP + Orthophosphate + Dihydrofolate (R02237, EC 6.3.2.12, 6.3.2.17). Catalysed by dihydrofolate synthase / folylpolyglutamate synthase: folC (CMN_01461).
- GTP => 2,5-Diamino-6-(5-phospho-D-ribosylamino)pyrimidin-4(3H)-one. GTP + 4 H2O <=> Formate + 2,5-Diamino-6-(5-phospho-D-ribosylamino)pyrimidin-4(3H)-one + 2 Orthophosphate (R00425, EC 3.5.4.25). Catalysed by 3,4-dihydroxy 2-butanone 4-phosphate synthase / GTP cyclohydrolase II: ribAB (CMN_00923).
- Tetrahydrofolate <=> THF-L-glutamate. ATP + Tetrahydrofolate + L-Glutamate <=> ADP + Orthophosphate + THF-L-glutamate (R00942, EC 6.3.2.17). Catalysed by dihydrofolate synthase / folylpolyglutamate synthase: folC.
- Chorismate => 4-Amino-4-deoxychorismate. Chorismate + L-Glutamine <=> 4-Amino-4-deoxychorismate + L-Glutamate (R01716, EC 2.6.1.85). Catalysed by para-aminobenzoate synthetase component II: CMN_00015; para-aminobenzoate synthetase component I: trpE2 (CMN_01522).
- THF-polyglutamate <=> THF-polyglutamate. ATP + THF-polyglutamate(n) + L-Glutamate <=> ADP + Orthophosphate + THF-polyglutamate(n+1) (R04241, EC 6.3.2.17). Catalysed by dihydrofolate synthase / folylpolyglutamate synthase: folC.

The pathway described above: Folate biosynthesis - Clavibacter nebraskensis
KEGG pathway cmc00790
Class: Metabolism > Metabolism of cofactors and vitamins
